Sphingolipid metabolism in Dietzia massiliensis
Subsystem of 2697499.4 (emmamglass/ProbioticsAndWomensHealth), a genome-scale metabolic model of Dietzia massiliensis. It holds 5 reactions and 7 genes.
The model file names no subsystems; reactions are grouped by the subsystem or pathway that their identifiers have in BiGG, VMH, KEGG or MetaCyc, so a group may be only a fragment of its pathway.
Identifiers like alus:STSP2_02529 are KEGG genes, often of other species, which seem to stand in for this genome's matching genes.

1. R06099, EC 3.2.1.23
   LacCer + H2O <=> alpha-D-Galactose + Glucocerebroside  (cytosol)
   Genes: alus:STSP2_02529

2. N-Acylsphingosine amidohydrolase, EC 3.5.1.23
   Ceramide + H2O <=> Sphingoid + Fatty acid  (cytosol)
   Genes: nfr:ERS450000_03561 or dit:C3V38_07485

3. Sulfatide sulfohydrolase, EC 3.1.6.1, 3.1.6.8
   Sulfatide + H2O <=> Cerebroside + Sulfate + H+  (cytosol)
   Genes: gba:J421_2225 or hbc:AEM38_01350

4. Acylneuraminyl hydrolase, EC 3.2.1.18
   5-acetamido-3,5-dideoxy-D-glycero-beta-D-galacto-non-2-ulopyranosonate + Cerebroside <=> GM4 + H2O  (cytosol)
   Genes: csep:CP523_01750

5. Sphinganine-1-phosphate aldolase, EC 4.1.2.27
   Sphinganine 1-phosphate <=> Phosphoethanolamine + Hexadecanal  (cytosol)
   Genes: dlu:A6035_07970

Genes: alus:STSP2_02529, nfr:ERS450000_03561, dit:C3V38_07485, gba:J421_2225, hbc:AEM38_01350, csep:CP523_01750, dlu:A6035_07970